Pathway: Riboflavin metabolism - Actinobacillus delphinicola
KEGG pathway adp00740
Organism: Actinobacillus delphinicola (Prokaryotes > Bacteria > other Gammaproteobacteria > Actinobacillus)
Genes are placed on KEGG's reference pathway by orthology. The organism may not use every step.
Class: Metabolism > Metabolism of cofactors and vitamins

## Riboflavin biosynthesis, plants and bacteria, GTP => riboflavin/FMN/FAD (module M00125, partly present)
1) GTP => 2,5-Diamino-6-(5-phospho-D-ribosylamino)pyrimidin-4(3H)-one. GTP + 4 H2O <=> Formate + 2,5-Diamino-6-(5-phospho-D-ribosylamino)pyrimidin-4(3H)-one + 2 Orthophosphate (R00425, EC 3.5.4.25). Catalysed by GTP cyclohydrolase II: ribA (NCTC12871_01401).
2) 2,5-Diamino-6-(5-phospho-D-ribosylamino)pyrimidin-4(3H)-one => 5-Amino-6-(5'-phosphoribosylamino)uracil. 2,5-Diamino-6-(5-phospho-D-ribosylamino)pyrimidin-4(3H)-one + H2O <=> 5-Amino-6-(5'-phosphoribosylamino)uracil + Ammonia (R03459, EC 3.5.4.26). Catalysed by diaminohydroxyphosphoribosylaminopyrimidine deaminase / 5-amino-6-(5-phosphoribosylamino)uracil reductase: ribD (NCTC12871_00073).
3) 5-Amino-6-(5'-phosphoribosylamino)uracil => 5-Amino-6-(5'-phospho-D-ribitylamino)uracil. 5-Amino-6-(5'-phospho-D-ribitylamino)uracil + NADP+ <=> 5-Amino-6-(5'-phosphoribosylamino)uracil + NADPH + H+ (R03458, EC 1.1.1.193). Catalysed by diaminohydroxyphosphoribosylaminopyrimidine deaminase / 5-amino-6-(5-phosphoribosylamino)uracil reductase: ribD.
4) 5-Amino-6-(5'-phospho-D-ribitylamino)uracil => 5-Amino-6-(1-D-ribitylamino)uracil. Reaction R07280. No gene is listed for this step.
5) New starting compound: D-Ribulose 5-phosphate => L-3,4-Dihydroxybutan-2-one 4-phosphate. D-Ribulose 5-phosphate <=> L-3,4-Dihydroxybutan-2-one 4-phosphate + Formate (R07281, EC 4.1.99.12). Catalysed by 3,4-dihydroxy 2-butanone 4-phosphate synthase: ribB (NCTC12871_00473).
6) 5-Amino-6-(1-D-ribitylamino)uracil + L-3,4-Dihydroxybutan-2-one 4-phosphate => 6,7-Dimethyl-8-(D-ribityl)lumazine. 5-Amino-6-(1-D-ribitylamino)uracil + L-3,4-Dihydroxybutan-2-one 4-phosphate <=> 6,7-Dimethyl-8-(D-ribityl)lumazine + 2 H2O + Orthophosphate (R04457, EC 2.5.1.78). Catalysed by 6,7-dimethyl-8-ribityllumazine synthase: ribH (NCTC12871_01673).
7) 6,7-Dimethyl-8-(D-ribityl)lumazine => Riboflavin. 2 6,7-Dimethyl-8-(D-ribityl)lumazine <=> Riboflavin + 5-Amino-6-(1-D-ribitylamino)uracil (R00066, EC 2.5.1.9). Catalysed by riboflavin synthase: ribE (NCTC12871_01496).
8) Riboflavin => FMN. ATP + Riboflavin <=> ADP + FMN (R00549, EC 2.7.1.26). Catalysed by riboflavin kinase / FMN adenylyltransferase: ribF (NCTC12871_01451).
9) FMN => FAD. ATP + FMN <=> Diphosphate + FAD (R00161, EC 2.7.7.2). Catalysed by riboflavin kinase / FMN adenylyltransferase: ribF.

## Further reactions
FMN => Riboflavin. FMN + H2O <=> Riboflavin + Orthophosphate (R00548, EC 3.1.3.2). Catalysed by acid phosphatase (class B): aphA (NCTC12871_01697).
Dimethylallyl diphosphate => Dimethylallyl phosphate. Dimethylallyl diphosphate + H2O <=> Dimethylallyl phosphate + Orthophosphate (R12896, EC 3.6.1.-). Catalysed by ADP-ribose diphosphatase: nudF (NCTC12871_01627).
Prenol => Dimethylallyl phosphate. Prenol + ATP <=> Dimethylallyl phosphate + ADP (R12897, EC 2.7.1.-). Catalysed by hydroxyethylthiazole kinase: thiM (NCTC12871_01350).
